EMBL GEMs Limimonas halophila DSM 25584: Membrane Lipid Metabolism
Organism: Limimonas halophila DSM 25584
53 reactions and 24 genes.
The model file names no subsystems; reactions are grouped by the subsystem or pathway that their identifiers have in BiGG, VMH, KEGG or MetaCyc, so a group may be only a fragment of its pathway.

1. Acyl-CoA dehydrogenase (butanoyl-CoA) (ACOAD1f), EC 1.3.99.3
   Butanoyl-CoA + FAD <-> Crotonoyl-CoA + FADH2  (cytosol)
   Genes: WP_090019329.1 or WP_090019421.1

2. 3-hydroxyacyl-CoA dehydratase (3-hydroxybutanoyl-CoA) (ECOAH1), EC 4.2.1.55
   (S)-3-Hydroxybutanoyl-CoA <-> Crotonoyl-CoA + H2O  (cytosol)
   Genes: WP_090019276.1 or WP_090019408.1

3. Acyl-CoA dehydrogenase (hexanoyl-CoA) (ACOAD2f), EC 1.3.99.3
   FAD + Hexanoyl-CoA (n-C6:0CoA) <-> FADH2 + Trans-Hex-2-enoyl-CoA  (cytosol)
   Genes: WP_090019329.1 or WP_090019421.1

4. 3-hydroxyacyl-CoA dehydratase (3-hydroxyhexanoyl-CoA) (ECOAH2), EC 4.2.1.74
   (S)-3-Hydroxyhexanoyl-CoA <-> H2O + Trans-Hex-2-enoyl-CoA  (cytosol)
   Genes: WP_090019276.1 or WP_090019408.1

5. Acyl-CoA dehydrogenase (octanoyl-CoA) (ACOAD3f), EC 1.3.99.3
   FAD + Octanoyl-CoA (n-C8:0CoA) <-> FADH2 + Trans-Oct-2-enoyl-CoA  (cytosol)
   Genes: WP_090019329.1

6. 3-hydroxyacyl-CoA dehydratase (3-hydroxyoctanoyl-CoA) (ECOAH3), EC 4.2.1.74
   (S)-3-Hydroxyoctanoyl-CoA <-> H2O + Trans-Oct-2-enoyl-CoA  (cytosol)
   Genes: WP_090019276.1 or WP_090019408.1

7. Acyl-CoA dehydrogenase (decanoyl-CoA) (ACOAD4f), EC 1.3.99.3
   Decanoyl-CoA (n-C10:0CoA) + FAD <-> Trans-Dec-2-enoyl-CoA + FADH2  (cytosol)
   Genes: WP_090019329.1

8. 3-hydroxyacyl-CoA dehydratase (3-hydroxydecanoyl-CoA) (ECOAH4), EC 4.2.1.74
   (S)-3-Hydroxydecanoyl-CoA <-> Trans-Dec-2-enoyl-CoA + H2O  (cytosol)
   Genes: WP_090019276.1 or WP_090019408.1

9. Acyl-CoA dehydrogenase (dodecanoyl-CoA) (ACOAD5f), EC 1.3.99.3
   Dodecanoyl-CoA (n-C12:0CoA) + FAD -> Trans-Dodec-2-enoyl-CoA + FADH2  (cytosol)
   Genes: WP_090019329.1

10. 3-hydroxyacyl-CoA dehydratase (3-hydroxydodecanoyl-CoA) (ECOAH5), EC 4.2.1.74
   (S)-3-Hydroxydodecanoyl-CoA <-> Trans-Dodec-2-enoyl-CoA + H2O  (cytosol)
   Genes: WP_090019276.1 or WP_090019408.1

11. Acyl-CoA dehydrogenase (tetradecanoyl-CoA) (ACOAD6f), EC 1.3.99.3
   FAD + Tetradecanoyl-CoA (n-C14:0CoA) <-> FADH2 + Trans-Tetradec-2-enoyl-CoA  (cytosol)
   Genes: WP_090019329.1

12. 3-cis-2-trans-enoyl-CoA isomerase (CTECOAI6), EC 5.3.3.8
   Tetradecenoyl-CoA (n-C14:1CoA) <-> Trans-Tetradec-2-enoyl-CoA  (cytosol)
   Genes: WP_090019276.1 or WP_090020646.1

13. 3-hydroxyacyl-CoA dehydratase (3-hydroxytetradecanoyl-CoA) (ECOAH6), EC 4.2.1.74
   (S)-3-Hydroxytetradecanoyl-CoA <-> H2O + Trans-Tetradec-2-enoyl-CoA  (cytosol)
   Genes: WP_090019276.1 or WP_090019408.1

14. Acyl-CoA dehydrogenase (hexadecanoyl-CoA) (ACOAD7f), EC 1.3.99.3
   FAD + Palmitoyl-CoA (n-C16:0CoA) <-> FADH2 + Trans-Hexadec-2-enoyl-CoA  (cytosol)
   Genes: WP_090019329.1

15. 3-cis-2-trans-enoyl-CoA isomerase (CTECOAI7), EC 5.3.3.8
   Hexadecenoyl-CoA (n-C16:1CoA) <-> Trans-Hexadec-2-enoyl-CoA  (cytosol)
   Genes: WP_090019276.1 or WP_090020646.1

16. 3-hydroxyacyl-CoA dehydratase (3-hydroxyhexadecanoyl-CoA) (ECOAH7), EC 4.2.1.74
   (S)-3-Hydroxyhexadecanoyl-CoA <-> H2O + Trans-Hexadec-2-enoyl-CoA  (cytosol)
   Genes: WP_090019276.1 or WP_090019408.1

17. Acyl-CoA dehydrogenase (octadecanoyl-CoA) (ACOAD8f)
   FAD + Stearoyl-CoA (n-C18:0CoA) <-> FADH2 + Trans-Octadec-2-enoyl-CoA  (cytosol)
   Genes: WP_090019329.1

18. 3-cis-2-trans-enoyl-CoA isomerase (CTECOAI8), EC 5.3.3.8
   Octadecenoyl-CoA (n-C18:1CoA) <-> Trans-Octadec-2-enoyl-CoA  (cytosol)
   Genes: WP_090019276.1 or WP_090020646.1

19. 3-hydroxyacyl-CoA dehydratase (3-hydroxyoctadecanoyl-CoA) (ECOAH8), EC 4.2.1.134
   (S)-3-Hydroxyoctadecanoyl-CoA <-> H2O + Trans-Octadec-2-enoyl-CoA  (cytosol)
   Genes: WP_090019276.1

20. Acetyl-CoA C-acetyltransferase (ACACT1r), EC 2.3.1.9
   2 Acetyl-CoA <-> Acetoacetyl-CoA + CoA  (cytosol)
   Genes: WP_090022233.1

21. 3-hydroxyacyl-CoA dehydrogenase (acetoacetyl-CoA) (HACD1), EC 1.1.1.35
   Acetoacetyl-CoA + H+ + NADH <-> (S)-3-Hydroxybutanoyl-CoA + NAD+  (cytosol)
   Genes: WP_090019327.1 or WP_090021823.1

22. 3-hydroxyacyl-CoA dehydrogenase (acetoacetyl-CoA) (HACD1i), EC 1.1.1.35
   (S)-3-Hydroxybutanoyl-CoA + NAD+ -> Acetoacetyl-CoA + H+ + NADH  (cytosol)
   Genes: WP_090019422.1 or WP_090020646.1

23. 3-ketoacyl-CoA thiolase (KAT1), EC 2.3.1.9
   Acetoacetyl-CoA + CoA -> 2 Acetyl-CoA  (cytosol)
   Genes: WP_090019418.1

24. Acetyl-CoA C-acyltransferase (tetradecanoyl-CoA) (r) (ACACT7r), EC 2.3.1.9
   Acetyl-CoA + Tetradecanoyl-CoA (n-C14:0CoA) <-> 3-Oxohexadecanoyl-CoA + CoA  (cytosol)

25. 3-hydroxyacyl-CoA dehydrogenase (3-oxohexadecanoyl-CoA) (HACD7), EC 1.1.1.35
   3-Oxohexadecanoyl-CoA + H+ + NADH <-> (S)-3-Hydroxyhexadecanoyl-CoA + NAD+  (cytosol)
   Genes: WP_090019327.1 or WP_090021823.1

26. 3-hydroxyacyl-CoA dehydrogenase (3-oxohexadecanoyl-CoA) (HACD7i), EC 1.1.1.35
   (S)-3-Hydroxyhexadecanoyl-CoA + NAD+ -> 3-Oxohexadecanoyl-CoA + H+ + NADH  (cytosol)
   Genes: WP_090019422.1 or WP_090020646.1

27. Acetyl-CoA carboxylase (ACCOAC), EC 6.4.1.2
   Acetyl-CoA + ATP + Bicarbonate -> ADP + H+ + Malonyl-CoA + Phosphate  (cytosol)
   Genes: WP_090019557.1 and WP_090019558.1 and WP_090020193.1 and WP_090020767.1

28. Malonyl-CoA-ACP transacylase (MCOATA), EC 2.3.1.86
   Acyl carrier protein + Malonyl-CoA <-> CoA + Malonyl-[acyl-carrier protein]  (cytosol)
   Genes: WP_090018591.1 or (WP_090018591.1 and WP_090018593.1)

29. Fatty acid biosynthesis (n-C12:0) (C120SN)
   Acetoacetyl-ACP + 14 H+ + 4 Malonyl-[acyl-carrier protein] + 10 NADPH -> 4 Acyl carrier protein + 4 CO2 + Dodecanoyl-ACP (n-C12:0ACP) + 5 H2O + 10 NADP+  (cytosol)
   Genes: (WP_090018592.1 and WP_090018594.1 and WP_090018727.1 and WP_090020942.1) or (WP_090018592.1 and WP_090018594.1 and WP_090020942.1 and WP_090021058.1) or (WP_090018592.1 and WP_090018727.1 and WP_090020939.1 and WP_090020942.1) or (WP_090018592.1 and WP_090020939.1 and WP_090020942.1 and WP_090021058.1)

30. Acetyl-CoA ACP transacylase (ACOATA), EC 2.3.1.86
   Acyl carrier protein + Acetyl-CoA <-> Acetyl-ACP + CoA  (cytosol)
   Genes: WP_090018594.1 or WP_090018938.1 or WP_090020939.1 or (WP_090018593.1 and WP_090018938.1)

31. Beta-ketoacyl-ACP synthase (KAS14), EC 2.3.1.86
   Acetyl-ACP + H+ + Malonyl-[acyl-carrier protein] -> Acyl carrier protein + Acetoacetyl-ACP + CO2  (cytosol)
   Genes: WP_090018594.1 or WP_090018938.1 or WP_090020939.1

32. Fatty acid biosynthesis (n-C14:0) (C140SN)
   Acetoacetyl-ACP + 17 H+ + 5 Malonyl-[acyl-carrier protein] + 12 NADPH -> 5 Acyl carrier protein + 5 CO2 + 6 H2O + Myristoyl-ACP (n-C14:0ACP) + 12 NADP+  (cytosol)
   Genes: (WP_090018592.1 and WP_090018594.1 and WP_090018727.1 and WP_090020942.1) or (WP_090018592.1 and WP_090018594.1 and WP_090020942.1 and WP_090021058.1) or (WP_090018592.1 and WP_090018727.1 and WP_090020939.1 and WP_090020942.1) or (WP_090018592.1 and WP_090020939.1 and WP_090020942.1 and WP_090021058.1)

33. Fatty acid biosynthesis (n-C14:1) (C141SN)
   Acetoacetyl-ACP + 16 H+ + 5 Malonyl-[acyl-carrier protein] + 11 NADPH -> 5 Acyl carrier protein + 5 CO2 + 6 H2O + 11 NADP+ + Cis-tetradec-7-enoyl-[acyl-carrier protein] (n-C14:1)  (cytosol)
   Genes: WP_090018592.1 and WP_090018727.1 and WP_090020939.1 and WP_090020942.1 and WP_090021058.1

34. Fatty acid biosynthesis (n-C16:0) (C160SN)
   Acetoacetyl-ACP + 20 H+ + 6 Malonyl-[acyl-carrier protein] + 14 NADPH -> 6 Acyl carrier protein + 6 CO2 + 7 H2O + 14 NADP+ + Palmitoyl-ACP (n-C16:0ACP)  (cytosol)
   Genes: (WP_090018592.1 and WP_090018594.1 and WP_090018727.1 and WP_090020942.1) or (WP_090018592.1 and WP_090018594.1 and WP_090020942.1 and WP_090021058.1) or (WP_090018592.1 and WP_090018727.1 and WP_090020939.1 and WP_090020942.1) or (WP_090018592.1 and WP_090020939.1 and WP_090020942.1 and WP_090021058.1)

35. Fatty acid biosynthesis (n-C16:1) (C161SN)
   Acetoacetyl-ACP + 19 H+ + 6 Malonyl-[acyl-carrier protein] + 13 NADPH -> 6 Acyl carrier protein + 6 CO2 + 7 H2O + Cis-hexadec-9-enoyl-[acyl-carrier protein] (n-C16:1) + 13 NADP+  (cytosol)
   Genes: WP_090018592.1 and WP_090018727.1 and WP_090020939.1 and WP_090020942.1 and WP_090021058.1

36. Fatty acid biosynthesis (n-C18:1) (C181SN)
   Acetoacetyl-ACP + 22 H+ + 7 Malonyl-[acyl-carrier protein] + 15 NADPH -> 7 Acyl carrier protein + 7 CO2 + 8 H2O + 15 NADP+ + Cis-octadec-11-enoyl-[acyl-carrier protein] (n-C18:1)  (cytosol)
   Genes: WP_090018592.1 and WP_090018594.1 and WP_090018727.1 and WP_090020939.1 and WP_090020942.1 and WP_090021058.1

37. 3-hydroxy-myristoyl-ACP synthesis (KAS16)
   Dodecanoyl-ACP (n-C12:0ACP) + 2 H+ + Malonyl-[acyl-carrier protein] + NADPH -> (R)-3-Hydroxytetradecanoyl-[acyl-carrier protein] + Acyl carrier protein + CO2 + NADP+  (cytosol)
   Genes: (WP_090018592.1 and WP_090018594.1) or (WP_090018592.1 and WP_090020939.1)

38. Beta-ketoacyl-ACP synthase (2) (KAS15), EC 2.3.1.180
   Acetyl-CoA + H+ + Malonyl-[acyl-carrier protein] -> Acetoacetyl-ACP + CO2 + CoA  (cytosol)
   Genes: WP_090018594.1 or WP_090018938.1

39. Malonyl-ACP decarboxylase (MACPD), EC 4.1.1.87
   H+ + Malonyl-[acyl-carrier protein] -> Acetyl-ACP + CO2  (cytosol)
   Genes: WP_090018594.1 or WP_090018938.1 or WP_090020939.1

40. CDP-Diacylglycerol pyrophostatase (Ecoli) (CDAPPA_EC)
   H2O + 0.02 CDPdiacylglycerol (E coli) -> CMP + 2 H+ + 0.02 Phosphatidate (E.coli)  (cytosol)

41. CDP-Diacylglycerol synthetase (Ecoli) (DASYN_EC)
   CTP + H+ + 0.02 Phosphatidate (E.coli) <-> Diphosphate + 0.02 CDPdiacylglycerol (E coli)  (cytosol)
   Genes: WP_090018723.1

42. 3-hydroxyacyl-CoA dehydrogenase (3-oxohexanoyl-CoA) (HACD2), EC 1.1.1.35
   3-Oxohexanoyl-CoA + H+ + NADH <-> (S)-3-Hydroxyhexanoyl-CoA + NAD+  (cytosol)
   Genes: WP_090019327.1 or WP_090021823.1

43. 3-hydroxyacyl-CoA dehydrogenase (3-oxohexanoyl-CoA) (HACD2i), EC 1.1.1.35
   (S)-3-Hydroxyhexanoyl-CoA + NAD+ -> 3-Oxohexanoyl-CoA + H+ + NADH  (cytosol)
   Genes: WP_090019422.1 or WP_090020646.1

44. 3-hydroxyacyl-CoA dehydrogenase (3-oxooctanoyl-CoA) (HACD3), EC 1.1.1.35
   3-Oxooctanoyl-CoA + H+ + NADH <-> (S)-3-Hydroxyoctanoyl-CoA + NAD+  (cytosol)
   Genes: WP_090019327.1 or WP_090021823.1

45. 3-hydroxyacyl-CoA dehydrogenase (3-oxooctanoyl-CoA) (HACD3i), EC 1.1.1.35
   (S)-3-Hydroxyoctanoyl-CoA + NAD+ -> 3-Oxooctanoyl-CoA + H+ + NADH  (cytosol)
   Genes: WP_090019422.1 or WP_090020646.1

46. 3-hydroxyacyl-CoA dehydrogenase (3-oxodecanoyl-CoA) (HACD4), EC 1.1.1.35
   3-Oxodecanoyl-CoA + H+ + NADH <-> (S)-3-Hydroxydecanoyl-CoA + NAD+  (cytosol)
   Genes: WP_090019327.1 or WP_090021823.1

47. 3-hydroxyacyl-CoA dehydrogenase (3-oxodecanoyl-CoA) (HACD4i), EC 1.1.1.35
   (S)-3-Hydroxydecanoyl-CoA + NAD+ -> 3-Oxodecanoyl-CoA + H+ + NADH  (cytosol)
   Genes: WP_090019422.1 or WP_090020646.1

48. 3-hydroxyacyl-CoA dehydrogenase (3-oxododecanoyl-CoA) (HACD5), EC 1.1.1.35
   3-Oxododecanoyl-CoA + H+ + NADH <-> (S)-3-Hydroxydodecanoyl-CoA + NAD+  (cytosol)
   Genes: WP_090019327.1 or WP_090021823.1

49. 3-hydroxyacyl-CoA dehydrogenase (3-oxododecanoyl-CoA) (HACD5i), EC 1.1.1.35
   (S)-3-Hydroxydodecanoyl-CoA + NAD+ -> 3-Oxododecanoyl-CoA + H+ + NADH  (cytosol)
   Genes: WP_090019422.1 or WP_090020646.1

50. 3-hydroxyacyl-CoA dehydrogenase (3-oxotetradecanoyl-CoA) (HACD6), EC 1.1.1.35
   3-Oxotetradecanoyl-CoA + H+ + NADH <-> (S)-3-Hydroxytetradecanoyl-CoA + NAD+  (cytosol)
   Genes: WP_090019327.1 or WP_090021823.1

51. 3-hydroxyacyl-CoA dehydrogenase (3-oxotetradecanoyl-CoA) (HACD6i), EC 1.1.1.35
   (S)-3-Hydroxytetradecanoyl-CoA + NAD+ -> 3-Oxotetradecanoyl-CoA + H+ + NADH  (cytosol)
   Genes: WP_090019422.1 or WP_090020646.1

52. 3-hydroxyacyl-CoA dehydrogenase (3-oxooctadecanoyl-CoA), peroxisomal (HACD8), EC 1.1.1.35
   3-Oxooctadecanoyl-CoA + H+ + NADH <-> (S)-3-Hydroxyoctadecanoyl-CoA + NAD+  (cytosol)
   Genes: WP_090019327.1 or WP_090021823.1

53. 3-hydroxyacyl-CoA dehydrogenase (3-oxooctadecanoyl-CoA) (HACD8i), EC 1.1.1.35
   (S)-3-Hydroxyoctadecanoyl-CoA + NAD+ -> 3-Oxooctadecanoyl-CoA + H+ + NADH  (cytosol)
   Genes: WP_090020646.1

Genes: WP_090022233.1, WP_090019557.1, WP_090019558.1, WP_090020193.1, WP_090020767.1, WP_090019329.1, WP_090019421.1, WP_090018594.1, WP_090018938.1, WP_090020939.1, WP_090018593.1, WP_090018592.1, WP_090018727.1, WP_090020942.1, WP_090021058.1, WP_090019276.1, WP_090020646.1, WP_090018723.1, WP_090019408.1, WP_090019327.1, WP_090021823.1, WP_090019422.1, WP_090019418.1, WP_090018591.1